Lipoprotein biosynthesis (signal peptide cleavage) in Spiroplasma mirum ATCC 29335

Class: Protein modification. Proteins placed by automatic annotation (unreviewed entries).

Other members. Genes: lspA (P344_04220, W0GRF2)
